Kievitone biosynthesis

Organism: Picea abies
Source: Plant Reactome R-PAB-1119569

Inferred computationally, by protein orthology, from the curated rice pathway; names of forms and residue numbers follow that pathway's proteins.

Part of: Secondary metabolism

Steps:

(1) 2'-hydroxygenistein+dimethylallyl-PP->2,3-dehydrokievitone+diphosphate
Inputs: 2'-hydroxygenistein + DMAPP
Outputs: 2,3-dehydrokievitone + PPi
Compartment: cytosol
Enzyme or catalyst: MA_175884g0010 [plastid stroma], dimethylallyltranstransferase activity (EC 2.5.1.1)
Where:
  DMAPP = prenyl diphosphate

Members (1): MA_175884g0010